One subsystem of Path2Models BMID000000140799, a genome-scale metabolic model of Arabidopsis thaliana: 3 reactions and 9 genes.
The model assigns no subsystems; reactions are grouped by the KEGG pathway of their KEGG reaction, so a group may be only a fragment of its pathway. Arrows are two-way because the pipeline did not curate directions.

reaction | equation | compartment | EC | gene rule | PMID
Linoleate:oxygen 13-oxidoreductase | linoleate + dioxygen <-> 13(S)-HPODE(1-) | intracellular | 1.13.11.12, 1.13.11.31, 1.13.11.33 | LOX3 [AT1G17420] or LOX6 [AT1G67560] or LOX4 [AT1G72520] or LOX2 [AT3G45140] | -
Phosphatidylcholine 2-acylhydrolase | linoleate + 1-acylglycerophosphocholine <-> a 1,2-diacyl-sn-glycero-3-phosphocholine + H2O | intracellular | 3.1.1.4 | PLA2-ALPHA [AT2G06925] or SDP1-LIKE [AT3G57140] or SDP1 [AT5G04040] | -
linoleate:oxygen 9-oxidoreductase | linoleate + dioxygen <-> (9S,10E,12Z)-9-hydroperoxyoctadeca-10,12-dienoate | intracellular | 1.13.11.58 | LOX1 [AT1G55020] or LOX5 [AT3G22400] | -

Subsystem: Linoleic acid metabolism